A KEGG organism pathway
Organism: Ixodes scapularis (black-legged tick) (Eukaryotes > Animals > other Arthropods > Chelicerates)
The steps and any description are KEGG's general ones. This genome's genes are matched to them by orthology.

Interactions and regulation (reference wiring, genes placed by orthology):
8028787 [VAMP2] activates 115308243 [STX1A]/120838879 [STX1A]/8041683 [STX1A].
115331309 [VAMP4] activates 115308243 [STX1A]/120838879 [STX1A]/8041683 [STX1A].
115331309 [VAMP4] activates the complex of Syx16 + 115332939 [STX6] + Vti1a.
Ykt6 activates Vti1a.
Bet1 activates the complex of Sec22 + Membrin.
Sec22 activates Syx18.

Genes:
115308243: syntaxin-1A [K04560]
120838879: syntaxin-1A isoform X2 [K04560]
8041683: syntaxin isoform X1 [K04560]
Syx16 (8028357): syntaxin-16 [K08489]
Syx18 (8042985): syntaxin-18 [K08492]
Vti1a (8024592): vesicle transport through interaction with t-SNAREs homolog 1A [K08493]
Gos28 (8032744): Golgi SNAP receptor complex member 1 isoform X1 [K08495]
Membrin (115309530): Golgi SNAP receptor complex member 2 [K08496]
115332939: syntaxin-6 isoform X1 [K08498]
Bet1 (8043540): BET1 homolog [K08504]
8028787: vesicle-associated membrane protein 3 isoform X1 [K13504]
115331309: vesicle-associated membrane protein 4 [K08513]
Vamp7 (8030343): vesicle-associated membrane protein 7 [K08515]
Ykt6 (8041049): synaptobrevin homolog YKT6 [K08516]
Sec22 (8024088): vesicle-trafficking protein SEC22b [K08517]

Name of this pathway: SNARE interactions in vesicular transport - Ixodes scapularis (black-legged tick)
KEGG pathway isc04130
Class: Genetic Information Processing > Folding, sorting and degradation
